Thiamine diphosphate biosynthesis in Micrococcus endophyticus

Class: Cofactor biosynthesis. Proteins placed by automatic annotation (unreviewed entries).

Sub-pathway: 4-amino-2-methyl-5-diphosphomethylpyrimidine from 5-amino-1-(5-phospho-D-ribosyl)imidazole
Step 2 of 3: hydroxymethylpyrimidine kinase (EC 2.7.1.49); phosphooxymethylpyrimidine kinase (EC 2.7.4.7). Genes: HDA33_001062 (A0A7W9JIV6)
  4-amino-5-hydroxymethyl-2-methylpyrimidine + ATP = 4-amino-2-methyl-5-(phosphooxymethyl)pyrimidine + ADP + H(+) [RHEA:23096]
  4-amino-2-methyl-5-(phosphooxymethyl)pyrimidine + ATP = 4-amino-2-methyl-5-(diphosphooxymethyl)pyrimidine + ADP [RHEA:19893]

Sub-pathway: thiamine phosphate from 4-amino-2-methyl-5-diphosphomethylpyrimidine and 4-methyl-5-(2-phosphoethyl)-thiazole
Step 1 of 1: thiamine phosphate synthase (EC 2.5.1.3). Genes: thiE (HDA33_001061, A0A7W9JIG9)
  2-[(2R,5Z)-2-carboxy-4-methylthiazol-5(2H)-ylidene]ethyl phosphate + 4-amino-2-methyl-5-(diphosphooxymethyl)pyrimidine + 2 H(+) = thiamine phosphate + CO2 + diphosphate [RHEA:47844]
  2-(2-carboxy-4-methylthiazol-5-yl)ethyl phosphate + 4-amino-2-methyl-5-(diphosphooxymethyl)pyrimidine + 2 H(+) = thiamine phosphate + CO2 + diphosphate [RHEA:47848]
  4-methyl-5-(2-phosphooxyethyl)-thiazole + 4-amino-2-methyl-5-(diphosphooxymethyl)pyrimidine + H(+) = thiamine phosphate + diphosphate [RHEA:22328]

Sub-pathway: thiamine diphosphate from thiamine phosphate
Step 1 of 1: thiamine-phosphate kinase (EC 2.7.4.16). Genes: thiL (HDA33_000992, A0A7W9N079)
  thiamine phosphate + ATP = thiamine diphosphate + ADP [RHEA:15913]

Not placed at a step:
Member: pyridoxal kinase (EC 2.7.1.35). Genes: HDA33_001632 (A0A7W9JJW1)
  pyridoxal + ATP = pyridoxal 5'-phosphate + ADP + H(+) [RHEA:10224]
Member: phosphomethylpyrimidine synthase (EC 4.1.99.17). Genes: thiC (HDA33_001064, A0A7W9JIG5)
  5-amino-1-(5-phospho-beta-D-ribosyl)imidazole + S-adenosyl-L-methionine = 4-amino-2-methyl-5-(phosphooxymethyl)pyrimidine + CO + 5'-deoxyadenosine + formate + L-methionine + 3 H(+) [RHEA:24840]
Member: thiazole synthase (EC 2.8.1.10). Genes: thiG (HDA33_001058, A0A7W9JIU6)
  [ThiS sulfur-carrier protein]-C-terminal-Gly-aminoethanethioate + 2-iminoacetate + 1-deoxy-D-xylulose 5-phosphate = [ThiS sulfur-carrier protein]-C-terminal Gly-Gly + 2-[(2R,5Z)-2-carboxy-4-methylthiazol-5(2H)-ylidene]ethyl phosphate + 2 H2O + H(+) [RHEA:26297]
